One subsystem of EMBL GEMs Litoreibacter janthinus DSM 26921, a genome-scale metabolic model of Litoreibacter janthinus DSM 26921: 11 reactions and 7 genes.
The model file names no subsystems; reactions are grouped by the subsystem or pathway that their identifiers have in BiGG, VMH, KEGG or MetaCyc, so a group may be only a fragment of its pathway.

reaction | equation | compartment | EC | gene rule | PMID
Aldehyde dehydrogenase  propanal  NAD | H2O + Nicotinamide adenine dinucleotide + Propanal -> 2 H+ + Nicotinamide adenine dinucleotide - reduced + Propionate (n-C3:0) | cytosol | - | WP_090219457.1 | -
Aldehyde dehydrogenase  aminoacetaldehyde  NAD | H2O + Nicotinamide adenine dinucleotide + Aminoacetaldehyde -> Glycine + H+ + Nicotinamide adenine dinucleotide - reduced | cytosol | - | WP_090219457.1 | -
Aldehyde dehydrogenase  hexanal  NAD | H2O + Nicotinamide adenine dinucleotide + Hexanal -> 2 H+ + Hexanoate (n-C6:0) + Nicotinamide adenine dinucleotide - reduced | cytosol | 1.2.1.3, 1.2.1.36, 1.2.1.48 | WP_090219457.1 | -
FORAMD | H2O + Formamide -> Formate + Ammonium | cytosol | 3.5.1.49 | WP_090212764.1 | -
Galactarate dehydratase | D Galactarate -> H2O + 5 Dehydro 4 deoxy D glucarate | cytosol | 4.2.1.42 | WP_090218417.1 | -
5 dehydro 4 deoxyglucarate aldolase | 5 Dehydro 4 deoxy D glucarate -> Pyruvate + 2 Hydroxy 3 oxopropanoate | cytosol | 4.1.2.20 | - | -
2 hydroxy 3 oxopropionate reductase  NAD | (R)-Glycerate + Nicotinamide adenine dinucleotide <-> H+ + Nicotinamide adenine dinucleotide - reduced + 2 Hydroxy 3 oxopropanoate | cytosol | 1.1.1, 1.1.1.60 | WP_090217295.1 | -
Glucarate dehydratase | D-Glucarate -> H2O + 5 Dehydro 4 deoxy D glucarate | cytosol | 4.2.1.40 | WP_090216094.1 | -
Inositol catabolic reactions  lumped | ATP + 2-Inosose -> ADP + Dihydroxyacetone phosphate + 2 H+ + Malonate semialdehyde | cytosol | - | - | -
Maltodextrin glucosidase  dextrin | 2 H2O + Dextrin -> 2 D-Glucose | cytosol | - | WP_090217588.1 | -
Tartrate decarboxylase | H+ + L-tartrate -> CO2 + (R)-Glycerate | cytosol | 4.1.1.73 | WP_090216239.1 | -

Genes: WP_090219457.1, WP_090212764.1, WP_090218417.1, WP_090216094.1, WP_090217295.1, WP_090217588.1, WP_090216239.1

Subsystem: Carbohydrates and related molecules